GDP-L-fucose biosynthesis via de novo pathway in Pseudoduganella namucuonensis

Class: Nucleotide-sugar biosynthesis. Proteins placed by automatic annotation (unreviewed entries).

Sub-pathway: GDP-L-fucose from GDP-alpha-D-mannose
Step 2 of 2: GDP-L-fucose synthase (EC 1.1.1.271). Genes: fcl (SAMN05216552_1014117, A0A1I7K2V4)
  GDP-beta-L-fucose + NADP(+) = GDP-4-dehydro-alpha-D-rhamnose + NADPH + H(+) [RHEA:18885]
